Cysteine and methionine metabolism - Halomonas binhaiensis
KEGG pathway hbh00270
Organism: Halomonas binhaiensis (Prokaryotes > Bacteria > other Gammaproteobacteria > Halomonas)
Derived from the reference map by orthology, which does not show that the pathway is active here.
Class: Metabolism > Amino acid metabolism

Cysteine and methionine are sulfur-containing amino acids. Cysteine is synthesized from serine through different pathways in different organism groups. In bacteria and plants, cysteine is converted from serine (via acetylserine) by transfer of hydrogen sulfide. In animals, methionine-derived homocysteine is used as sulfur source and its condensation product with serine (cystathionine) is converted to cysteine. Cysteine is metabolized to pyruvate in multiple routes. Methionine is an essential amino acid, which animals cannot synthesize. In bacteria and plants, methionine is synthesized from aspartate. S-Adenosylmethionine (SAM), synthesized from methionine and ATP, is a methyl group donor in many important transfer reactions including DNA methylation for regulation of gene expression. SAM may also be used to regenerate methionine in the methionine salvage pathway.

## Methionine biosynthesis, aspartate => homoserine => methionine (module M00017, partly present)
Step 1: L-Aspartate => 4-Phospho-L-aspartate. ATP + L-Aspartate <=> ADP + 4-Phospho-L-aspartate (R00480, EC 2.7.2.4). Catalysed by aspartate kinase: E4T21_17150.
Step 2: 4-Phospho-L-aspartate => L-Aspartate 4-semialdehyde. L-Aspartate 4-semialdehyde + Orthophosphate + NADP+ <=> 4-Phospho-L-aspartate + NADPH + H+ (R02291, EC 1.2.1.11). Catalysed by aspartate-semialdehyde dehydrogenase: asd (E4T21_08355).
Step 3: L-Aspartate 4-semialdehyde <=> L-Homoserine. L-Homoserine + NAD+ <=> L-Aspartate 4-semialdehyde + NADH + H+ (R01773, EC 1.1.1.3). Catalysed by homoserine dehydrogenase: E4T21_18485. Alternatively: L-Homoserine + NADP+ <=> L-Aspartate 4-semialdehyde + NADPH + H+ (R01775, EC 1.1.1.3). Catalysed by homoserine dehydrogenase: E4T21_18485.
Step 4: L-Homoserine <=> O-Succinyl-L-homoserine. Succinyl-CoA + L-Homoserine <=> CoA + O-Succinyl-L-homoserine (R01777, EC 2.3.1.46). Catalysed by homoserine O-acetyltransferase/O-succinyltransferase: E4T21_19780.
Step 5: O-Succinyl-L-homoserine => L-Cystathionine. Reaction R03260. No gene is listed for this step.
Step 6: From the product of step 3: L-Homoserine => O-Phospho-L-homoserine. Reaction R01771. No gene is listed for this step.
Step 7: O-Phospho-L-homoserine => L-Cystathionine. Reaction R13363. No gene is listed for this step.
Step 8: L-Cystathionine => L-Homocysteine. L-Cystathionine + H2O <=> L-Homocysteine + Ammonia + Pyruvate (R01286, EC 4.4.1.13). Catalysed by cysteine-S-conjugate beta-lyase: E4T21_18595.
Step 9: L-Homocysteine => L-Methionine. 5-Methyltetrahydrofolate + L-Homocysteine <=> Tetrahydrofolate + L-Methionine (R00946, EC 2.1.1.13). Catalysed by 5-methyltetrahydrofolate--homocysteine methyltransferase: metH (E4T21_09510).

## Cysteine biosynthesis, methionine => cysteine (module M00609, partly present)
Step 1: L-Methionine => S-Adenosyl-L-methionine. Orthophosphate + Diphosphate + S-Adenosyl-L-methionine <=> ATP + L-Methionine + H2O (R00177, EC 2.5.1.6). Catalysed by S-adenosylmethionine synthetase: E4T21_18830.
Step 2: S-Adenosyl-L-methionine => S-Adenosyl-L-homocysteine. Reaction R10404. No gene is listed for this step.
Step 3: S-Adenosyl-L-homocysteine => S-Ribosyl-L-homocysteine. S-Adenosyl-L-homocysteine + H2O <=> S-Ribosyl-L-homocysteine + Adenine (R00194, EC 3.2.2.9). Catalysed by adenosylhomocysteine nucleosidase: mtnN (E4T21_08780).
Step 4: S-Ribosyl-L-homocysteine => L-Homocysteine. S-Ribosyl-L-homocysteine <=> (S)-4,5-Dihydroxypentane-2,3-dione + L-Homocysteine (R01291, EC 4.4.1.21). Catalysed by S-ribosylhomocysteine lyase: E4T21_08785.
Step 5: L-Homocysteine => L-Cystathionine. Reaction R10305. No gene is listed for this step.
Step 6: L-Cystathionine <=> L-Cysteine. Reaction R01001. No gene is listed for this step.

## Further reactions
* 5'-Methylthioadenosine => 5-Methylthio-D-ribose. 5'-Methylthioadenosine + H2O <=> Adenine + 5-Methylthio-D-ribose (R01401, EC 3.2.2.9). Catalysed by adenosylhomocysteine nucleosidase: mtnN.
* 5-Methylthio-D-ribose => S-Methyl-5-thio-D-ribose 1-phosphate. ATP + 5-Methylthio-D-ribose <=> ADP + S-Methyl-5-thio-D-ribose 1-phosphate (R04143, EC 2.7.1.100). Catalysed by 5-methylthioribose kinase: mtnK (E4T21_12575).
* 5'-Methylthioadenosine => S-Methyl-5-thio-D-ribose 1-phosphate. 5'-Methylthioadenosine + Orthophosphate <=> Adenine + S-Methyl-5-thio-D-ribose 1-phosphate (R01402, EC 2.4.2.28). Catalysed by purine-nucleoside/S-methyl-5'-thioadenosine phosphorylase / adenosine deaminase: pgeF (E4T21_02585).
* S-Adenosyl-L-homocysteine => L-Homocysteine. S-Adenosyl-L-homocysteine + H2O <=> Adenosine + L-Homocysteine (R00192, EC 3.13.2.1). Catalysed by adenosylhomocysteinase: E4T21_18815.
* O-Acetyl-L-serine + Hydrogen sulfide => L-Cysteine. O-Acetyl-L-serine + Hydrogen sulfide <=> L-Cysteine + Acetate (R00897, EC 2.5.1.47). Catalysed by cysteine synthase: cysK (E4T21_06500), E4T21_21070.
* L-Homoserine => O-Acetyl-L-homoserine. Acetyl-CoA + L-Homoserine <=> CoA + O-Acetyl-L-homoserine (R01776, EC 2.3.1.31). Catalysed by homoserine O-acetyltransferase/O-succinyltransferase: E4T21_19780.
* 2-Oxobutanoate <=> (S)-2-Aminobutanoate. (S)-2-Aminobutanoate + 2-Oxoglutarate <=> 2-Oxobutanoate + L-Glutamate (R10991, EC 2.6.1.42). Catalysed by branched-chain amino acid aminotransferase: E4T21_18030.
* (S)-2-Aminobutanoate => gamma-L-Glutamyl-L-2-aminobutyrate. ATP + L-Glutamate + (S)-2-Aminobutanoate <=> ADP + Orthophosphate + gamma-L-Glutamyl-L-2-aminobutyrate (R10993, EC 6.3.2.2). Catalysed by glutamate---cysteine ligase: E4T21_04345.
* gamma-L-Glutamyl-L-2-aminobutyrate => Ophthalmate. ATP + gamma-L-Glutamyl-L-2-aminobutyrate + Glycine <=> ADP + Orthophosphate + Ophthalmate (R10994, EC 6.3.2.3). Catalysed by glutathione synthase: gshB (E4T21_00060).
* O-Succinyl-L-homoserine => L-Homocysteine. O-Succinyl-L-homoserine + Hydrogen sulfide <=> L-Homocysteine + Succinate (R01288, EC 2.5.1.-). Catalysed by O-succinylhomoserine sulfhydrylase: E4T21_08395.
* L-Cysteine <=> Pyruvate. L-Cysteine + H2O <=> Hydrogen sulfide + Pyruvate + Ammonia (R00782, EC 4.4.1.13). Catalysed by cysteine-S-conjugate beta-lyase: E4T21_18595.
* 3-Sulfino-L-alanine <=> L-Alanine + Sulfur dioxide (R00863, EC 4.1.1.12). Catalysed by aspartate 4-decarboxylase: E4T21_10470.
* 3-Sulfino-L-alanine => 3-Sulfinylpyruvate. 3-Sulfino-L-alanine + 2-Oxoglutarate <=> 3-Sulfinylpyruvate + L-Glutamate (R02619, EC 2.6.1.1). Catalysed by aspartate aminotransferase: E4T21_00680; aspartate aminotransferase: E4T21_08465.
* Mercaptopyruvate => Pyruvate. Mercaptopyruvate + Thioredoxin <=> Hydrogen sulfide + Pyruvate + Thioredoxin disulfide (R03105, EC 2.8.1.2). Catalysed by thiosulfate/3-mercaptopyruvate sulfurtransferase: E4T21_04835, E4T21_07430, E4T21_08735.
* L-Cysteine <=> Mercaptopyruvate. L-Cysteine + 2-Oxoglutarate <=> Mercaptopyruvate + Glutamate (R00896, EC 2.6.1.1). Catalysed by aspartate aminotransferase: E4T21_00680; aspartate aminotransferase: E4T21_08465.
* L-Cysteate <=> 3-Sulfopyruvate. L-Cysteate + 2-Oxoglutarate <=> 3-Sulfopyruvate + L-Glutamate (R02433, EC 2.6.1.1). Catalysed by aspartate aminotransferase: E4T21_00680; aspartate aminotransferase: E4T21_08465.
* L-Cysteine <=> D-Cysteine (R00903, EC 5.1.1.10). Catalysed by amino-acid racemase: E4T21_13475; amino-acid racemase: alr (E4T21_13395).
* L-Cystine => Thiocysteine. L-Cystine + H2O <=> Pyruvate + Ammonia + Thiocysteine (R02408, EC 4.4.1.13). Catalysed by cysteine-S-conjugate beta-lyase: E4T21_18595.
* L-Serine => Dehydroalanine. L-Serine <=> Dehydroalanine + H2O (R00590, EC 4.3.1.17). Catalysed by L-serine dehydratase: E4T21_03665.
* O-Phospho-L-serine <=> 3-Phosphonooxypyruvate. O-Phospho-L-serine + 2-Oxoglutarate <=> 3-Phosphonooxypyruvate + L-Glutamate (R04173, EC 2.6.1.52). Catalysed by phosphoserine aminotransferase: serC (E4T21_10970).
* 3-Phosphonooxypyruvate <=> 3-Phospho-D-glycerate. 3-Phospho-D-glycerate + NAD+ <=> 3-Phosphonooxypyruvate + NADH + H+ (R01513, EC 1.1.1.95). Catalysed by D-3-phosphoglycerate dehydrogenase / 2-oxoglutarate reductase: serA (E4T21_00170).
* O-Phospho-L-serine => L-Cysteine. O-Phospho-L-serine + Hydrogen sulfide <=> L-Cysteine + Orthophosphate (R07274, EC 2.5.1.47). Catalysed by cysteine synthase: cysK, E4T21_21070.
* O-Acetyl-L-serine => S-Sulfo-L-cysteine. O-Acetyl-L-serine + Thiosulfate <=> S-Sulfo-L-cysteine + Acetate (R03132, EC 2.5.1.144). Catalysed by S-sulfo-L-cysteine synthase (O-acetyl-L-serine-dependent): cysM (E4T21_07570).
* L-Methionine S-oxide => L-Methionine. L-Methionine + Thioredoxin disulfide + H2O <=> L-Methionine S-oxide + Thioredoxin (R02025, EC 1.8.4.14). Catalysed by L-methionine (R)-S-oxide reductase: E4T21_11470.
* (2R)-3-Sulfolactate <=> 3-Sulfopyruvate. (2R)-3-Sulfolactate + NAD+ <=> 3-Sulfopyruvate + NADH + H+ (R07136, EC 1.1.1.37). Catalysed by malate dehydrogenase: E4T21_04360.
